Thiamine diphosphate biosynthesis in Actinoplanes xinjiangensis

Class: Cofactor biosynthesis. Proteins placed by automatic annotation (unreviewed entries).

Sub-pathway: 4-amino-2-methyl-5-diphosphomethylpyrimidine from 5-amino-1-(5-phospho-D-ribosyl)imidazole
Step 2 of 3: hydroxymethylpyrimidine kinase (EC 2.7.1.49); phosphooxymethylpyrimidine kinase (EC 2.7.4.7). Genes: BC793_115178 (A0A316F6V0)
  4-amino-5-hydroxymethyl-2-methylpyrimidine + ATP = 4-amino-2-methyl-5-(phosphooxymethyl)pyrimidine + ADP + H(+) [RHEA:23096]
  4-amino-2-methyl-5-(phosphooxymethyl)pyrimidine + ATP = 4-amino-2-methyl-5-(diphosphooxymethyl)pyrimidine + ADP [RHEA:19893]

Sub-pathway: thiamine phosphate from 4-amino-2-methyl-5-diphosphomethylpyrimidine and 4-methyl-5-(2-phosphoethyl)-thiazole
Step 1 of 1: thiamine phosphate synthase (EC 2.5.1.3). Genes: thiE (BC793_115173, A0A316F7X9)
  2-(2-carboxy-4-methylthiazol-5-yl)ethyl phosphate + 4-amino-2-methyl-5-(diphosphooxymethyl)pyrimidine + 2 H(+) = thiamine phosphate + CO2 + diphosphate [RHEA:47848]
  4-methyl-5-(2-phosphooxyethyl)-thiazole + 4-amino-2-methyl-5-(diphosphooxymethyl)pyrimidine + H(+) = thiamine phosphate + diphosphate [RHEA:22328]
  2-[(2R,5Z)-2-carboxy-4-methylthiazol-5(2H)-ylidene]ethyl phosphate + 4-amino-2-methyl-5-(diphosphooxymethyl)pyrimidine + 2 H(+) = thiamine phosphate + CO2 + diphosphate [RHEA:47844]

Sub-pathway: thiamine diphosphate from thiamine phosphate
Step 1 of 1: thiamine-phosphate kinase (EC 2.7.4.16). Genes: thiL (BC793_103260, A0A316FN98)
  thiamine phosphate + ATP = thiamine diphosphate + ADP [RHEA:15913]

Not placed at a step:
Member: glycine oxidase (EC 1.4.3.19). Genes: BC793_115174 (A0A316F6P5)
  glycine + O2 + H2O = glyoxylate + H2O2 + NH4(+) [RHEA:11532]
Member: phosphomethylpyrimidine synthase (EC 4.1.99.17). Genes: thiC (BC793_115179, A0A316F863)
  5-amino-1-(5-phospho-beta-D-ribosyl)imidazole + S-adenosyl-L-methionine = 4-amino-2-methyl-5-(phosphooxymethyl)pyrimidine + CO + 5'-deoxyadenosine + formate + L-methionine + 3 H(+) [RHEA:24840]
Member: thiazole synthase (EC 2.8.1.10). Genes: thiG (BC793_115176, A0A316FAF3)
  [ThiS sulfur-carrier protein]-C-terminal-Gly-aminoethanethioate + 2-iminoacetate + 1-deoxy-D-xylulose 5-phosphate = [ThiS sulfur-carrier protein]-C-terminal Gly-Gly + 2-[(2R,5Z)-2-carboxy-4-methylthiazol-5(2H)-ylidene]ethyl phosphate + 2 H2O + H(+) [RHEA:26297]
